Organism: Rattus norvegicus (translated from human by orthology)
Evidence: text mining, prediction, high-throughput screens or automatic expansion of pathway diagrams; not curated as such by hand

Text-mined or predicted regulation:
- Rel induces transcription of [this gene product] [GEREDB; PMID 11350953, 12615723]
- A0A8I5ZY95 induces transcription of [this gene product] [ExTRI, RegNetwork, TRED, DoRothEA confidence D; PMID 15110170]
- A0A8J8XG14 induces transcription of [this gene product] [ExTRI; PMID 20398055]
- Arid1b induces transcription of [this gene product] [ExTRI; PMID 11301190]
- Transcription factors without a cited paper, each regulates transcription of [this gene product]: A0A8I5ZMQ8, Egr1, Foxa1, Gata2 [PAZAR, DoRothEA confidence D]; E2f2 [RegNetwork, TRED, DoRothEA confidence D]; Fos, Tfap2c [ENCODE-proximal, PAZAR, DoRothEA confidence D]; Hnf4a [JASPAR, PAZAR, DoRothEA confidence C]; Nrif1 [ARACNe-GTEx, HOCOMOCO, ReMap, DoRothEA confidence B]; Runx1 [ARACNe-GTEx, PAZAR, DoRothEA confidence D]

Target: A0A0G2JZE1
Identifier: A0A0G2JZE1